# Protein homeostasis > ubiquitin-proteasome system > ubiquitin-fold protein conjugation > SUMO conjugation (sumoylation) > SUMO conjugation E2 enzyme (SCE1)

Organism: Lolium perenne
Source: MapMan bin assignment (PLAZA 5.0)

Genes assigned to this bin (4):
- V3.Lp_chr1_0G10290
- V3.Lp_chr2_0G19742
- V3.Lp_chr2_0G19748
- V3.Lp_chr4_0G27600

Identifier: 19.2.2.2.3
Parent bin: Protein homeostasis > ubiquitin-proteasome system > ubiquitin-fold protein conjugation > SUMO conjugation (sumoylation)
